MapMan bin: RNA processing > pre-mRNA splicing > U2-type-intron-specific major spliceosome > U1 small nuclear ribonucleoprotein particle (snRNP) > pre-mRNA splicing regulator (DDX5)
Species: Lupinus albus
Database: MapMan bin assignment (PLAZA 5.0)
Identifier: 16.2.1.1.4
Parent bin: RNA processing > pre-mRNA splicing > U2-type-intron-specific major spliceosome > U1 small nuclear ribonucleoprotein particle (snRNP)

Genes assigned to this bin (3):
- Lalb_Chr01g0013401
- Lalb_Chr13g0297641
- Lalb_Chr04g0263171
